L-phenylalanine biosynthesis in Tistlia consotensis USBA 355

Class: Amino-acid biosynthesis. Proteins placed by automatic annotation (unreviewed entries).

Sub-pathway: phenylpyruvate from prephenate
Step 1 of 1: prephenate dehydratase (EC 4.2.1.51). Genes: SAMN05428998_10473 (A0A1Y6BEZ2)
  prephenate + H(+) = 3-phenylpyruvate + CO2 + H2O [RHEA:21648]
